Organism: Paenibacillus montanisoli. Proteins placed by automatic annotation (unreviewed entries).

Member: purine-nucleoside phosphorylase (EC 2.4.2.1). Genes: DL346_13770 (A0A328U2Z9)
  a purine 2'-deoxy-D-ribonucleoside + phosphate = a purine nucleobase + 2-deoxy-alpha-D-ribose 1-phosphate [RHEA:36431]

Pathway: purine nucleoside salvage (purine metabolism) in Paenibacillus montanisoli.
